EMBL GEMs Limnohabitans planktonicus II D5: Transport
Organism: Limnohabitans planktonicus II D5
64 reactions and 48 genes.
The model file names no subsystems; reactions are grouped by the subsystem or pathway that their identifiers have in BiGG, VMH, KEGG or MetaCyc, so a group may be only a fragment of its pathway.

reaction | equation | compartment | EC | gene rule | PMID
2PGLYCt6: 2 Phosphoglycolate transport inout via proton symport | H+ [extracellular space] + 2-Phosphoglycolate [extracellular space] <=> 2-Phosphoglycolate [cytosol] + H+ [cytosol] | several | - | - | -
ABZtex: 4 aminobenzoate extracellular to cytosol | 4-Aminobenzoate [extracellular space] <=> 4-Aminobenzoate [cytosol] | several | - | - | -
AGMPTRCtpp: Agmatine/putrescine antiporter (periplasm) | Putrescine [cytosol] + Agmatine [periplasm] <=> Agmatine [cytosol] + Putrescine [periplasm] | several | - | WP_053170168.1 | -
ALAabc: L-alanine transport via ABC system | ATP [cytosol] + H2O [cytosol] + L-Alanine [extracellular space] => ADP [cytosol] + L-Alanine [cytosol] + H+ [cytosol] + Phosphate [cytosol] | several | - | WP_053170319.1 and WP_053170323.1 and WP_053170737.1 and WP_053172093.1 and WP_053174554.1 | -
ARBabc: L-arabinose transport via ABC system | ATP [cytosol] + H2O [cytosol] + L-Arabinose [extracellular space] => ADP [cytosol] + L-Arabinose [cytosol] + H+ [cytosol] + Phosphate [cytosol] | several | 3.6.3.17 | WP_053172896.1 | -
BALAt2r: Beta Alanine transport in via proton symport | Beta-Alanine [extracellular space] + H+ [extracellular space] => Beta-Alanine [cytosol] + H+ [cytosol] | several | - | - | -
BTDt_RR: R R  butanediol transport | R R 2 3 Butanediol [cytosol] <=> R R 2 3 Butanediol [extracellular space] | several | - | - | -
BUTSabc: Butanesulfonate transport via ABC system | ATP [cytosol] + H2O [cytosol] + Butanesulfonate [extracellular space] => ADP [cytosol] + H+ [cytosol] + Phosphate [cytosol] + Butanesulfonate [cytosol] | several | - | WP_053169012.1 and WP_053173228.1 and WP_053173229.1 | -
CA2abc1: Calcium efflux  via ABC system | ATP [cytosol] + Calcium [cytosol] + H2O [cytosol] => ADP [cytosol] + H+ [cytosol] + Phosphate [cytosol] + Calcium [extracellular space] | several | 3.6.3, 3.6.3.8 | WP_053171646.1 | -
CAt4: Calcium transport inout via proton antiporter | Calcium [cytosol] + H+ [extracellular space] <=> H+ [cytosol] + Calcium [extracellular space] | several | - | WP_053170189.1 | -
CD2t4: Cadminum transport out via antiport | Cadmium [cytosol] + H+ [extracellular space] + Potassium [extracellular space] => H+ [cytosol] + Potassium [cytosol] + Cadmium [extracellular space] | several | - | - | -
CITt12: Citrate transport in via Ni complex | Citrate [extracellular space] + H+ [extracellular space] + Nickel [extracellular space] => Citrate [cytosol] + H+ [cytosol] + Nickel [cytosol] | several | - | - | -
CRO4t3: Chromate transport out via proton antiport | H+ [extracellular space] + Chromate [cytosol] => H+ [cytosol] + Chromate [extracellular space] | several | - | WP_053176044.1 | -
Cut1: Copper export via ATPase | ATP [cytosol] + Cu2+ [cytosol] + H2O [cytosol] => ADP [cytosol] + H+ [cytosol] + Phosphate [cytosol] + Cu2+ [extracellular space] | several | 3.6.3.4 | WP_053173176.1 | -
DHAt: Dihydroxyacetone transport via facilitated diffusion | Dihydroxyacetone [extracellular space] <=> Dihydroxyacetone [cytosol] | several | - | - | -
DIPEPabc15: Dipeptide transport via ABC system  cgly | ATP [cytosol] + H2O [cytosol] + Cys-Gly [extracellular space] => ADP [cytosol] + Cys-Gly [cytosol] + H+ [cytosol] + Phosphate [cytosol] | several | - | WP_053174127.1 and WP_053176340.1 and WP_053176343.1 and WP_053176754.1 | -
ETHSabc: Ethanesulfonate transport via ABC system | ATP [cytosol] + H2O [cytosol] + Ethanesulfonate [extracellular space] => ADP [cytosol] + H+ [cytosol] + Phosphate [cytosol] + Ethanesulfonate [cytosol] | several | - | WP_053169012.1 and WP_053173228.1 and WP_053173229.1 | -
FOLt: Folate transport via proton simport | H+ [extracellular space] + Folate [extracellular space] <=> H+ [cytosol] + Folate [cytosol] | several | - | - | -
FRUpts: D-fructose transport via PEP:Pyr PTS | Phosphoenolpyruvate [cytosol] + D-Fructose [extracellular space] => D-Fructose 1-phosphate [cytosol] + Pyruvate [cytosol] | several | - | WP_053173723.1 | -
GALCTNt2r: D-galactonate transport via proton symport, reversible | D-Galactonate [extracellular space] + H+ [extracellular space] <=> D-Galactonate [cytosol] + H+ [cytosol] | several | - | WP_053168968.1 | -
GALCTRt2: Galactarate transport in via proton symport | H+ [extracellular space] + D Galactarate [extracellular space] => H+ [cytosol] + D Galactarate [cytosol] | several | - | - | -
GALt2: D galactose transport in via proton symport | D-Galactose [extracellular space] + H+ [extracellular space] => D-Galactose [cytosol] + H+ [cytosol] | several | - | WP_053174256.1 | -
GALURt2r: D-galacturonate transport via proton symport, reversible | D-Galacturonate [extracellular space] + H+ [extracellular space] <=> D-Galacturonate [cytosol] + H+ [cytosol] | several | - | - | -
GLCabc: D-glucose transport via ABC system | ATP [cytosol] + H2O [cytosol] + D-Glucose [extracellular space] => ADP [cytosol] + D-Glucose [cytosol] + H+ [cytosol] + Phosphate [cytosol] | several | 3.6.3.17 | WP_053175961.1 and WP_053176087.1 and WP_053176964.1 | -
GLCURt2r: D-glucuronate transport via proton symport, reversible | D-Glucuronate [extracellular space] + H+ [extracellular space] <=> D-Glucuronate [cytosol] + H+ [cytosol] | several | - | - | -
GLYBt2r: Glycine betaine transport via proton symport, reversible | Glycine betaine [extracellular space] + H+ [extracellular space] <=> Glycine betaine [cytosol] + H+ [cytosol] | several | - | - | -
GLYC3Pabc: Sn-Glycerol 3-phosphate transport via ABC system | ATP [cytosol] + H2O [cytosol] + Glycerol 3-phosphate [extracellular space] => ADP [cytosol] + Glycerol 3-phosphate [cytosol] + H+ [cytosol] + Phosphate [cytosol] | several | 3.6.3.20 | WP_053171784.1 and WP_053171786.1 and WP_053171788.1 and WP_053171789.1 | -
HEXSabc: Hexanesulfonate transport via ABC system | ATP [cytosol] + H2O [cytosol] + Hexanesulfonate [extracellular space] => ADP [cytosol] + H+ [cytosol] + Phosphate [cytosol] + Hexanesulfonate [cytosol] | several | - | WP_053169012.1 and WP_053173228.1 and WP_053173229.1 | -
ID3ACALDt: Indoleacetaldehyde transport  extracellular | Indole 3 acetaldehyde [cytosol] <=> Indole 3 acetaldehyde [extracellular space] | several | - | - | -
ILEabc: L-isoleucine transport via ABC system | ATP [cytosol] + H2O [cytosol] + L-Isoleucine [extracellular space] => ADP [cytosol] + H+ [cytosol] + L-Isoleucine [cytosol] + Phosphate [cytosol] | several | - | WP_053170319.1 and WP_053170323.1 and WP_053170737.1 and WP_053172093.1 and WP_053174554.1 | -
INSTt2: Inositol transport in via proton symport | H+ [extracellular space] + Myo-Inositol [extracellular space] <=> H+ [cytosol] + Myo-Inositol [cytosol] | several | - | - | -
ISTNTabc: Isethionate transport via ABC system | ATP [cytosol] + H2O [cytosol] + Isethionate [extracellular space] => ADP [cytosol] + H+ [cytosol] + Phosphate [cytosol] + Isethionate [cytosol] | several | - | WP_053169012.1 and WP_053173228.1 and WP_053173229.1 | -
LEUabc: L-leucine transport via ABC system | ATP [cytosol] + H2O [cytosol] + L-Leucine [extracellular space] => ADP [cytosol] + H+ [cytosol] + L-Leucine [cytosol] + Phosphate [cytosol] | several | - | (WP_053170319.1 and WP_053170323.1 and WP_053170737.1 and WP_053172093.1 and WP_053174554.1) or (WP_053170319.1 and WP_053170323.1 and WP_053170737.1 and WP_053174554.1 and WP_053176349.1) | -
L_LACt3: L LACt3 | L-Lactate [cytosol] + H+ [extracellular space] => H+ [cytosol] + L-Lactate [extracellular space] | several | - | WP_053174587.1 | -
LYSt3r: L lysine transport out via proton antiport reversible | L-Lysine [cytosol] + H+ [extracellular space] => H+ [cytosol] + L-Lysine [extracellular space] | several | - | WP_053168705.1 | -
MAL_Dt2: D malate transport in via proton symport | H+ [extracellular space] + D-Malate [extracellular space] => H+ [cytosol] + D-Malate [cytosol] | several | - | - | -
MALTHPabc | ATP [cytosol] + H2O [cytosol] + Maltoheptaose [extracellular space] => ADP [cytosol] + H+ [cytosol] + Maltoheptaose [cytosol] + Phosphate [cytosol] | several | - | WP_053175961.1 and WP_053176087.1 and WP_053176964.1 | -
MAN1Pt6: MAN1P transport inout via proton symport | H+ [extracellular space] + D-Mannose 1-phosphate [extracellular space] <=> H+ [cytosol] + D-Mannose 1-phosphate [cytosol] | several | - | - | -
MG2abc: Magnesium transport via ABC system | ATP [cytosol] + H2O [cytosol] + Magnesium [extracellular space] => ADP [cytosol] + H+ [cytosol] + Magnesium [cytosol] + Phosphate [cytosol] | several | 3.6.3.2 | WP_083451130.1 | -
MGt5: Magnesium transport in/out via permease (no H+) | Magnesium [extracellular space] => Magnesium [cytosol] | several | - | WP_053171428.1 or WP_053172842.1 | -
MSO3abc: Methanesulfonate transport via ABC system | ATP [cytosol] + H2O [cytosol] + Methanesulfonate [extracellular space] => ADP [cytosol] + H+ [cytosol] + Methanesulfonate [cytosol] + Phosphate [cytosol] | several | - | WP_053169012.1 and WP_053173228.1 and WP_053173229.1 | -
NAt3_2: Sodium proton antiporter (H:NA is 2) | Sodium [cytosol] + 2 H+ [extracellular space] => 2 H+ [cytosol] + Sodium [extracellular space] | several | - | WP_053170416.1 | -
NO3t2: Nitrate transport in via proton symport | H+ [extracellular space] + Nitrate [extracellular space] => H+ [cytosol] + Nitrate [cytosol] | several | - | WP_053168968.1 | -
OAO5t3pp: O-antigen unit (O5) translocase | H+ [periplasm] + Undecaprenyl diphosphate galactose-rhamnose-mannose-abequose-acetyl [cytosol] => H+ [cytosol] + Undecaprenyl diphosphate galactose-rhamnose-mannose-abequose-acetyl [periplasm] | several | - | - | -
OAO5t3ex: O-antigen unit (O5) translocase | Undecaprenyl diphosphate galactose-rhamnose-mannose-abequose-acetyl [periplasm] => Undecaprenyl diphosphate galactose-rhamnose-mannose-abequose-acetyl [extracellular space] | several | - | - | -
OCDCAt2pp: Octadecanoate transport via proton symport | H+ [periplasm] + Octadecanoate (n-C18:0) [periplasm] => H+ [cytosol] + Octadecanoate (n-C18:0) [cytosol] | several | - | WP_083451216.1 | -
OCDCEAt2pp: Octadecenoate transport via proton symport | H+ [periplasm] + Octadecenoate (n-C18:1) [periplasm] => H+ [cytosol] + Octadecenoate (n-C18:1) [cytosol] | several | - | WP_083451216.1 | -
PIabc: Phosphate transport via ABC system | ATP [cytosol] + H2O [cytosol] + Phosphate [extracellular space] => ADP [cytosol] + H+ [cytosol] + 2 Phosphate [cytosol] | several | 3.6.3.27 | WP_053170961.1 and WP_053170962.1 and WP_053170965.1 and WP_053170968.1 | -
PROabc: L-proline transport via ABC system | ATP [cytosol] + H2O [cytosol] + L-Proline [extracellular space] => ADP [cytosol] + H+ [cytosol] + Phosphate [cytosol] + L-Proline [cytosol] | several | - | WP_053173057.1 and WP_053173059.1 and WP_083451226.1 | -
RIBabc: D-ribose transport via ABC system | ATP [cytosol] + H2O [cytosol] + D-Ribose [extracellular space] => ADP [cytosol] + H+ [cytosol] + Phosphate [cytosol] + D-Ribose [cytosol] | several | 3.6.3.17 | WP_053175961.1 and WP_053176087.1 and WP_053176964.1 | -
SKMt2 | H+ [extracellular space] + Shikimate [extracellular space] <=> H+ [cytosol] + Shikimate [cytosol] | several | - | WP_053172334.1 | -
SO4t2: Sulfate transport in via proton symport | H+ [extracellular space] + Sulfate [extracellular space] => H+ [cytosol] + Sulfate [cytosol] | several | - | WP_053172850.1 or WP_053173758.1 | -
SPMDabc: Spermidine transport via ABC system | ATP [cytosol] + H2O [cytosol] + Spermidine [extracellular space] => ADP [cytosol] + H+ [cytosol] + Phosphate [cytosol] + Spermidine [cytosol] | several | 3.6.3.31 | - | -
St: Sulfur diffusion | Sulfur [extracellular space] <=> Sulfur [cytosol] | several | - | none (spontaneous) | -
SULAabc: Sulfoacetate transport via ABC system | ATP [cytosol] + H2O [cytosol] + Sulfoacetate [extracellular space] => ADP [cytosol] + H+ [cytosol] + Phosphate [cytosol] + Sulfoacetate [cytosol] | several | - | WP_053169012.1 and WP_053173228.1 and WP_053173229.1 | -
SULabc: Sulfate transport via ABC system | ATP [cytosol] + H2O [cytosol] + Sulfate [extracellular space] => ADP [cytosol] + H+ [cytosol] + Phosphate [cytosol] + Sulfate [cytosol] | several | 3.6.3.25 | WP_053171173.1 | -
TARTRt7: Tartrate/succinate antiporter | Succinate [cytosol] + L-tartrate [extracellular space] <=> L-tartrate [cytosol] + Succinate [extracellular space] | several | - | - | -
TAURabc: Taurine transport via ABC system | ATP [cytosol] + H2O [cytosol] + Taurine [extracellular space] => ADP [cytosol] + H+ [cytosol] + Phosphate [cytosol] + Taurine [cytosol] | several | 3.6.3.36 | WP_053169012.1 and WP_053173228.1 and WP_053173229.1 | -
THMt6: Thymine transport inout via proton symport | H+ [extracellular space] + Thymine [extracellular space] <=> H+ [cytosol] + Thymine [cytosol] | several | - | - | -
TREabc: Trehalose  transport via ABC system | ATP [cytosol] + H2O [cytosol] + Trehalose [extracellular space] => ADP [cytosol] + H+ [cytosol] + Phosphate [cytosol] + Trehalose [cytosol] | several | - | WP_053175961.1 and WP_053176087.1 and WP_053176964.1 | -
TSULabc: Thiosulfate transport via ABC system | ATP [cytosol] + H2O [cytosol] + Thiosulfate [extracellular space] => ADP [cytosol] + H+ [cytosol] + Phosphate [cytosol] + Thiosulfate [cytosol] | several | 3.6.3.25 | WP_053171173.1 | -
VALabc: L-valine transport via ABC system | ATP [cytosol] + H2O [cytosol] + L-Valine [extracellular space] => ADP [cytosol] + H+ [cytosol] + Phosphate [cytosol] + L-Valine [cytosol] | several | - | WP_053170319.1 and WP_053170323.1 and WP_053170737.1 and WP_053172093.1 and WP_053174554.1 | -
XANt2: Xanthine transport in via proton symport | H+ [extracellular space] + Xanthine [extracellular space] => H+ [cytosol] + Xanthine [cytosol] | several | - | WP_053170553.1 | -
XYLabc: D-xylose transport via ABC system | ATP [cytosol] + H2O [cytosol] + D-Xylose [extracellular space] => ADP [cytosol] + H+ [cytosol] + Phosphate [cytosol] + D-Xylose [cytosol] | several | - | WP_053175961.1 and WP_053176087.1 and WP_053176964.1 | -

Genes: WP_053170168.1, WP_053170319.1, WP_053170323.1, WP_053170737.1, WP_053172093.1, WP_053174554.1, WP_053172896.1, WP_053169012.1, WP_053173228.1, WP_053173229.1, WP_053171646.1, WP_053170189.1, WP_053176044.1, WP_053173176.1, WP_053174127.1, WP_053176340.1, WP_053176343.1, WP_053176754.1, WP_053173723.1, WP_053168968.1, WP_053174256.1, WP_053175961.1, WP_053176087.1, WP_053176964.1, WP_053171784.1, WP_053171786.1, WP_053171788.1, WP_053171789.1, WP_053176349.1, WP_053174587.1, WP_053168705.1, WP_083451130.1, WP_053171428.1, WP_053172842.1, WP_053170416.1, WP_083451216.1, WP_053170961.1, WP_053170962.1, WP_053170965.1, WP_053170968.1, WP_053173057.1, WP_053173059.1, WP_083451226.1, WP_053172334.1, WP_053172850.1, WP_053173758.1, WP_053171173.1, WP_053170553.1